(R)-pantothenate biosynthesis in Segatella buccae ATCC 33574

Class: Cofactor biosynthesis. Proteins placed by automatic annotation (unreviewed entries).

Sub-pathway: (R)-pantoate from 3-methyl-2-oxobutanoate
Step 1 of 2: 3-methyl-2-oxobutanoate hydroxymethyltransferase (EC 2.1.2.11). Genes: panB (HMPREF6485_1733, E6K786)
  (6R)-5,10-methylene-5,6,7,8-tetrahydrofolate + 3-methyl-2-oxobutanoate + H2O = 2-dehydropantoate + (6S)-5,6,7,8-tetrahydrofolate [RHEA:11824]
Step 2 of 2: 2-dehydropantoate 2-reductase (EC 1.1.1.169). Genes: panE (HMPREF6485_2538, E6KAB1)
  (R)-pantoate + NADP(+) = 2-dehydropantoate + NADPH + H(+) [RHEA:16233]

Sub-pathway: beta-alanine from L-aspartate
Step 1 of 1: aspartate 1-decarboxylase (EC 4.1.1.11). Genes: panD (HMPREF6485_2506, E6KA70)
  L-aspartate + H(+) = beta-alanine + CO2 [RHEA:19497]

Sub-pathway: (R)-pantothenate from (R)-pantoate and beta-alanine
Step 1 of 1: pantoate--beta-alanine ligase (AMP-forming) (EC 6.3.2.1). Genes: panC (HMPREF6485_2507, E6KA71)
  (R)-pantoate + beta-alanine + ATP = (R)-pantothenate + AMP + diphosphate + H(+) [RHEA:10912]
